Organism: Actinoplanes lutulentus. Proteins placed by automatic annotation (unreviewed entries).

Sub-pathway: (S)-ureidoglycolate from allantoate (aminidohydrolase route)
Step 1 of 1: allantoicase (EC 3.5.3.4). Genes: alc (B0I29_105364, A0A327ZDE7)
  allantoate + H2O = (S)-ureidoglycolate + urea [RHEA:11016]

Pathway: (S)-allantoin degradation (nitrogen metabolism) in Actinoplanes lutulentus.
